MapMan bin: RNA biosynthesis > organelle machinery > transcriptional regulation > basal transcription factor (Sigma)
Species: Aegilops tauschii
Database: MapMan bin assignment (PLAZA 5.0)
Identifier: 15.6.2.1
Parent bin: RNA biosynthesis > organelle machinery > transcriptional regulation

Genes assigned to this bin (6):
AET1Gv21013300, AET1Gv21020700, AET4Gv20389700, AET4Gv20535200, AET5Gv21216200, AET7Gv20736800
